Organism: Calamus simplicifolius
Source: MapMan bin assignment (PLAZA 5.0)

Proteome (167):
CALSI_Maker00000359 CALSI_Maker00000543 CALSI_Maker00000810 CALSI_Maker00001323 CALSI_Maker00001366 CALSI_Maker00001642 CALSI_Maker00002022 CALSI_Maker00002145 CALSI_Maker00002147 CALSI_Maker00002148 CALSI_Maker00003263 CALSI_Maker00003315 CALSI_Maker00003861 CALSI_Maker00003958 CALSI_Maker00004141 CALSI_Maker00006109 CALSI_Maker00006178 CALSI_Maker00006306 CALSI_Maker00006958 CALSI_Maker00007894 CALSI_Maker00008034 CALSI_Maker00008325 CALSI_Maker00008533 CALSI_Maker00008545 CALSI_Maker00009191
CALSI_Maker00009749 CALSI_Maker00010424 CALSI_Maker00010828 CALSI_Maker00011644 CALSI_Maker00011661 CALSI_Maker00012102 CALSI_Maker00012118 CALSI_Maker00012164 CALSI_Maker00012211 CALSI_Maker00012440 CALSI_Maker00012495 CALSI_Maker00012520 CALSI_Maker00012902 CALSI_Maker00013808 CALSI_Maker00013840 CALSI_Maker00014320 CALSI_Maker00014362 CALSI_Maker00014848 CALSI_Maker00015268 CALSI_Maker00015421 CALSI_Maker00016161 CALSI_Maker00016192 CALSI_Maker00016573 CALSI_Maker00016715 CALSI_Maker00016823
CALSI_Maker00016976 CALSI_Maker00017288 CALSI_Maker00017524 CALSI_Maker00018166 CALSI_Maker00018221 CALSI_Maker00018436 CALSI_Maker00018479 CALSI_Maker00019057 CALSI_Maker00020844 CALSI_Maker00021089 CALSI_Maker00021353 CALSI_Maker00021529 CALSI_Maker00021576 CALSI_Maker00021715 CALSI_Maker00021796 CALSI_Maker00022352 CALSI_Maker00022452 CALSI_Maker00022844 CALSI_Maker00022849 CALSI_Maker00023387 CALSI_Maker00023515 CALSI_Maker00023907 CALSI_Maker00024368 CALSI_Maker00024528 CALSI_Maker00024714
CALSI_Maker00025087 CALSI_Maker00025113 CALSI_Maker00025173 CALSI_Maker00025373 CALSI_Maker00025393 CALSI_Maker00025466 CALSI_Maker00025603 CALSI_Maker00025877 CALSI_Maker00025938 CALSI_Maker00025973 CALSI_Maker00026052 CALSI_Maker00026315 CALSI_Maker00026493 CALSI_Maker00027279 CALSI_Maker00027822 CALSI_Maker00028324 CALSI_Maker00028696 CALSI_Maker00029133 CALSI_Maker00029327 CALSI_Maker00029588 CALSI_Maker00029828 CALSI_Maker00029930 CALSI_Maker00030738 CALSI_Maker00030806 CALSI_Maker00031090
CALSI_Maker00031366 CALSI_Maker00031404 CALSI_Maker00032390 CALSI_Maker00032463 CALSI_Maker00033155 CALSI_Maker00033415 CALSI_Maker00033587 CALSI_Maker00034531 CALSI_Maker00034833 CALSI_Maker00035055 CALSI_Maker00035188 CALSI_Maker00035201 CALSI_Maker00035417 CALSI_Maker00035974 CALSI_Maker00036274 CALSI_Maker00036658 CALSI_Maker00036692 CALSI_Maker00037352 CALSI_Maker00037451 CALSI_Maker00037470 CALSI_Maker00037594 CALSI_Maker00037715 CALSI_Maker00038019 CALSI_Maker00038866 CALSI_Maker00038900
CALSI_Maker00039041 CALSI_Maker00039069 CALSI_Maker00039457 CALSI_Maker00039696 CALSI_Maker00039953 CALSI_Maker00040969 CALSI_Maker00040980 CALSI_Maker00041280 CALSI_Maker00041691 CALSI_Maker00041790 CALSI_Maker00042393 CALSI_Maker00042401 CALSI_Maker00042793 CALSI_Maker00043375 CALSI_Maker00043785 CALSI_Maker00044295 CALSI_Maker00044504 CALSI_Maker00045135 CALSI_Maker00045478 CALSI_Maker00046330 CALSI_Maker00046801 CALSI_Maker00047737 CALSI_Maker00047894 CALSI_Maker00047920 CALSI_Maker00047973
CALSI_Maker00048023 CALSI_Maker00048425 CALSI_Maker00048745 CALSI_Maker00048791 CALSI_Maker00048968 CALSI_Maker00049247 CALSI_Maker00049410 CALSI_Maker00049566 CALSI_Maker00049758 CALSI_Maker00049769 CALSI_Maker00049800 CALSI_Maker00050417 CALSI_Maker00050483 CALSI_Maker00050495 CALSI_Maker00050729 CALSI_Maker00050777 CALSI_Maker00050915

Processome (87):
CALSI_Maker00047153, CALSI_Maker00001028, CALSI_Maker00039974, CALSI_Maker00036855, CALSI_Maker00034230, CALSI_Maker00006773, CALSI_Maker00039561, CALSI_Maker00011143, CALSI_Maker00002030, CALSI_Maker00011692, CALSI_Maker00006929, CALSI_Maker00031943, CALSI_Maker00029480, CALSI_Maker00003073, CALSI_Maker00026212, CALSI_Maker00007673, CALSI_Maker00046534, CALSI_Maker00015672, CALSI_Maker00001168, CALSI_Maker00051044, CALSI_Maker00042986, CALSI_Maker00019419, CALSI_Maker00048930, CALSI_Maker00049174, CALSI_Maker00015802,
CALSI_Maker00023066, CALSI_Maker00004442, CALSI_Maker00014180, CALSI_Maker00028816, CALSI_Maker00012150, CALSI_Maker00031546, CALSI_Maker00028532, CALSI_Maker00027649, CALSI_Maker00040126, CALSI_Maker00043007, CALSI_Maker00005604, CALSI_Maker00046421, CALSI_Maker00028463, CALSI_Maker00029114, CALSI_Maker00047144, CALSI_Maker00012051, CALSI_Maker00004277, CALSI_Maker00034351, CALSI_Maker00023877, CALSI_Maker00025739, CALSI_Maker00029736, CALSI_Maker00046513, CALSI_Maker00031377, CALSI_Maker00039560, CALSI_Maker00028486,
CALSI_Maker00029110, CALSI_Maker00043750, CALSI_Maker00012326, CALSI_Maker00037603, CALSI_Maker00026255, CALSI_Maker00028831, CALSI_Maker00033012, CALSI_Maker00014181, CALSI_Maker00046517, CALSI_Maker00002653, CALSI_Maker00028702, CALSI_Maker00031828, CALSI_Maker00016289, CALSI_Maker00034288, CALSI_Maker00002080, CALSI_Maker00013596, CALSI_Maker00042593, CALSI_Maker00047152, CALSI_Maker00012337, CALSI_Maker00029844, CALSI_Maker00048486, CALSI_Maker00033451, CALSI_Maker00028507, CALSI_Maker00027196, CALSI_Maker00026013,
CALSI_Maker00046419, CALSI_Maker00046268, CALSI_Maker00002077, CALSI_Maker00002899, CALSI_Maker00022854, CALSI_Maker00050053, CALSI_Maker00030947, CALSI_Maker00027288, CALSI_Maker00008752, CALSI_Maker00010772, CALSI_Maker00035154, CALSI_Maker00009001

MapMan bin: Protein biosynthesis > ribosome biogenesis > large ribosomal subunit (LSU)
Identifier: 17.1.2
Parent bin: Protein biosynthesis > ribosome biogenesis
Child terms with annotated genes: Protein biosynthesis > ribosome biogenesis > large ribosomal subunit (LSU) > LSU proteome (167); Protein biosynthesis > ribosome biogenesis > large ribosomal subunit (LSU) > LSU processome (87)
